Serine biosynthesis in Methylobacillus flagellatus KT

Genome GCF_000013705.1 (Betaproteobacteria); 4 of 4 orthologous groups present.

- SerA, Phosphoglycerate dehydrogenase (COG0111; EC 1.1.1.95): MFLA_RS03710 (WP_011479089.1, 410 aa)
  (2R)-3-phosphoglycerate + NAD(+) = 3-phosphooxypyruvate + NADH + H(+)
- SerC, Phosphoserine aminotransferase (COG1932; EC 2.6.1.52): MFLA_RS08640 (WP_011479909.1, 360 aa)
  (1) O-phospho-L-serine + 2-oxoglutarate = 3-phosphooxypyruvate + L-glutamate. (2) 4-(phosphooxy)-L-threonine + 2-oxoglutarate = (R)-3-hydroxy-2-oxo-4-phosphooxybutanoate + L-glutamate
- SerB, Phosphoserine phosphatase (COG0560; EC 3.1.3.3): MFLA_RS02655 (WP_011478887.1, 220 aa), MFLA_RS09660 (WP_048811674.1, 290 aa)
  (1) O-phospho-L-serine + H2O = L-serine + phosphate. (2) O-phospho-D-serine + H2O = D-serine + phosphate
- GlyA, Glycine/serine hydroxymethyltransferase (COG0112; EC 2.1.2.1): MFLA_RS09795 (WP_048811676.1, 415 aa)
  (6R)-5,10-methylene-5,6,7,8-tetrahydrofolate + glycine + H2O = (6S)-5,6,7,8-tetrahydrofolate + L-serine
